Transferases: transferring phosphorus-containing groups (EC 2.7) in the metabolic network seed_Seed242231_4 of Neisseria gonorrhoeae (strain ATCC 700825 / FA 1090)

- ATP:L-glutamate 5-phosphotransferase (rxn00179): ADP + L-glutamyl 5-phosphate <=> ATP + L-glutamate [cytoplasm]. Genes: peg.2020. EC 2.7.2.11
- ATP:L-homoserine O-phosphotransferase (rxn01300): ADP + O-phospho-L-homoserine + H(+) <=> ATP + L-homoserine [cytoplasm]. Genes: peg.2000. EC 2.7.1.39
- ATP:NAD+ 2'-phosphotransferase (rxn00077): ADP + NADP(+) + H(+) <=> NAD(+) + ATP [cytoplasm]. Genes: peg.735. EC 2.7.1.23
- NAD kinase (dTTP) (rxn10060): NAD(+) + dTTP <=> NADP(+) + dTDP + H(+) [cytoplasm]. Genes: peg.735. EC 2.7.1.23
- ATP:dTDP phosphotransferase (rxn01512): ADP + dTTP <=> ATP + dTDP [cytoplasm]. Genes: peg.396. EC 2.7.4.6
- ATP:dUDP phosphotransferase (rxn01678): ADP + dUTP <=> ATP + dUDP [cytoplasm]. Genes: peg.396. EC 2.7.4.6
- ATP:dCDP phosphotransferase (rxn01673): ADP + dCTP <=> ATP + dCDP [cytoplasm]. Genes: peg.396. EC 2.7.4.6
- ATP:dADP phosphotransferase (rxn00839): ADP + dATP <=> ATP + dADP [cytoplasm]. Genes: peg.396. EC 2.7.4.6
- ATP:4-amino-2-methyl-5-phosphomethylpyrimidine phosphotransferase (rxn03108): 4-amino-2-methyl-5-(diphosphooxymethyl)pyrimidine + ADP <=> 4-amino-2-methyl-5-(phosphooxymethyl)pyrimidine + ATP [cytoplasm]. Genes: peg.1025. EC 2.7.4.7
- ATP:pantothenate 4'-phosphotransferase (rxn12510): ADP + H(+) + (R)-4'-phosphopantothenate <=> ATP + (R)-pantothenate [cytoplasm]. Genes: peg.1872. EC 2.7.1.33
- ATP:pyruvate,water phosphotransferase (rxn00147): ATP + pyruvate + H2O => AMP + 2 H(+) + phosphoenolpyruvate + phosphate [cytoplasm]. Genes: peg.200. EC 2.7.9.2
- ATP:pyruvate 2-O-phosphotransferase (rxn00148): ADP + H(+) + phosphoenolpyruvate <=> ATP + pyruvate [cytoplasm]. Genes: peg.1660. EC 2.7.1.40
- ATP:shikimate 3-phosphotransferase (rxn01739): ADP + 3-phosphoshikimate + H(+) <=> ATP + shikimate [cytoplasm]. Genes: peg.835. EC 2.7.1.71
- ATP:2,3,2',3'-tetrakis(3-hydroxytetradecanoyl)-D-glucosaminyl-beta-D-1,6-glucosaminyl-alpha-phosphate 4-O'-phosphotransferase (rxn03181): ADP + H(+) + lipid IVA (E. coli) <=> ATP + lipid A disaccharide (E. coli) [cytoplasm]. Genes: peg.323. EC 2.7.1.130
- ATP:thiamine diphosphotransferase (rxn00440): AMP + H(+) + thiamine diphosphate <=> ATP + thiamine [cytoplasm]. EC 2.7.6.2
- ATP:thiamin-phosphate phosphotransferase (rxn00438): ADP + thiamine diphosphate <=> ATP + thiamine phosphate [cytoplasm]. Genes: peg.1649. EC 2.7.4.16
- ATP:dUMP phosphotransferase (rxn01517): ADP + dUDP <=> ATP + dUMP [cytoplasm]. Genes: peg.1829. EC 2.7.4.9
- ATP:beta-D-glucose 6-phosphotransferase (rxn01169): beta-D-glucose 6-phosphate + ADP + H(+) <=> beta-D-glucose + ATP [cytoplasm]. Genes: peg.746. EC 2.7.1.2
- diacylglycerol kinase (n-C14:0) (rxn08295): ADP + 1,2-ditetradecanoyl-sn-glycerol 3-phosphate <=> ATP + 1,2 ditetradecanoylglycerol [cytoplasm]. Genes: peg.1075. EC 2.7.1.107
- diacylglycerol kinase (n-C16:0) (rxn08297): ADP + 1,2-dihexadecanoyl-sn-glycerol 3-phosphate <=> ATP + 1,2-dihexadecanoyl-sn-glycerol [cytoplasm]. Genes: peg.1075. EC 2.7.1.107
- diacylglycerol kinase (n-C18:0) (rxn08299): ADP + 1,2-dioctadecanoyl-sn-glycerol 3-phosphate <=> ATP + 1,2-dioctadecanoylglycerol [cytoplasm]. Genes: peg.1075. EC 2.7.1.107
- Phosphatidylglycerol synthase (n-C14:0) (rxn09109): CMP + Phosphatidylglycerophosphate (ditetradecanoyl, n-C14:0) <=> sn-glycerol 3-phosphate + CDP-1,2-ditetradecanoylglycerol [cytoplasm]. Genes: peg.1068. EC 2.7.8.5
- Phosphatidylglycerol synthase (n-C14:1) (rxn09110): CMP + Phosphatidylglycerophosphate (ditetradec-7-enoyl, n-C14:1) <=> sn-glycerol 3-phosphate + CDP-1,2-ditetradec-7-enoylglycerol [cytoplasm]. Genes: peg.1068. EC 2.7.8.5
- Phosphatidylglycerol synthase (n-C18:1) (rxn09114): CMP + Phosphatidylglycerophosphate (dioctadec-11-enoyl, n-C18:1) <=> sn-glycerol 3-phosphate + CDP-1,2-dioctadec-11-enoylglycerol [cytoplasm]. Genes: peg.1068. EC 2.7.8.5
- Phosphatidylserine syntase (n-C12:0) (rxn09205): CDP-1,2-didodecanoylglycerol + L-serine => CMP + phosphatidylserine didodecanoyl [cytoplasm]. Genes: peg.348. EC 2.7.8.8
- Phosphatidylserine syntase (n-C14:0) (rxn09206): CDP-1,2-ditetradecanoylglycerol + L-serine => CMP + phosphatidylserine ditetradecanoyl [cytoplasm]. Genes: peg.348. EC 2.7.8.8
- Phosphatidylserine syntase (n-C14:1) (rxn09207): CDP-1,2-ditetradec-7-enoylglycerol + L-serine => CMP + phosphatidylserine ditetradec-7-enoyl [cytoplasm]. Genes: peg.348. EC 2.7.8.8
- Phosphatidylserine syntase (n-C16:1) (rxn09209): CDP-1,2-dihexadec-9-enoylglycerol + L-serine => CMP + phosphatidylserine dihexadec-9-enoyl [cytoplasm]. Genes: peg.348. EC 2.7.8.8
- Phosphatidylserine syntase (n-C18:1) (rxn09211): CDP-1,2-dioctadec-11-enoylglycerol + L-serine => CMP + phosphatidylserine dioctadec-11-enoyl [cytoplasm]. Genes: peg.348. EC 2.7.8.8
- isoheptadecanoyl-phosphatidate cytidylyltransferase (rxn10220): CTP + 1,2-diisoheptadecanoyl-sn-glycerol 3-phosphate <=> diphosphate + CDP-1,2-diisoheptadecanoylglycerol [cytoplasm]. Genes: peg.1381. EC 2.7.7.41
- anteisoheptadecanoyl-phosphatidate cytidylyltransferase (rxn10221): CTP + 1,2-dianteisoheptadecanoyl-sn-glycerol 3-phosphate <=> diphosphate + CDP-1,2-dianteisoheptadecanoylglycerol [cytoplasm]. Genes: peg.1381. EC 2.7.7.41
- isotetradecanoyl-phosphatidate cytidylyltransferase (rxn10222): CTP + 1,2-diisotetradecanoyl-sn-glycerol 3-phosphate <=> diphosphate + CDP-1,2-diisotetradecanoylglycerol [cytoplasm]. Genes: peg.1381. EC 2.7.7.41
- isopentadecanoyl-phosphatidate cytidylyltransferase (rxn10223): CTP + 1,2-diisopentadecanoyl-sn-glycerol 3-phosphate <=> diphosphate + CDP-1,2-diisopentadecanoylglycerol [cytoplasm]. Genes: peg.1381. EC 2.7.7.41
- anteisopentadecanoyl-phosphatidate cytidylyltransferase (rxn10224): CTP + 1,2-dianteisopentadecanoyl-sn-glycerol 3-phosphate <=> diphosphate + CDP-1,2-dianteisopentadecanoylglycerol [cytoplasm]. Genes: peg.1381. EC 2.7.7.41
- isohexadecanoyl-phosphatidate cytidylyltransferase (rxn10225): CTP + 1,2-diisohexadecanoyl-sn-glycerol 3-phosphate <=> diphosphate + CDP-1,2-diisohexadecanoylglycerol [cytoplasm]. Genes: peg.1381. EC 2.7.7.41
- isoheptadecanoyl-CDPdiacylglycerol-serine O-phosphatidyltransferase (rxn10226): L-serine + CDP-1,2-diisoheptadecanoylglycerol => CMP + Diisoheptadecanoylphosphatidylserine [cytoplasm]. Genes: peg.348. EC 2.7.8.8
- anteisoheptadecanoyl-CDPdiacylglycerol-serine O-phosphatidyltransferase (rxn10227): L-serine + CDP-1,2-dianteisoheptadecanoylglycerol => CMP + Dianteisoheptadecanoylphosphatidylserine [cytoplasm]. Genes: peg.348. EC 2.7.8.8
- isotetradecanoyl-CDPdiacylglycerol-serine O-phosphatidyltransferase (rxn10228): L-serine + CDP-1,2-diisotetradecanoylglycerol => CMP + Diisotetradecanoylphosphatidylserine [cytoplasm]. Genes: peg.348. EC 2.7.8.8
- isopentadecanoyl-CDPdiacylglycerol-serine O-phosphatidyltransferase (rxn10229): L-serine + CDP-1,2-diisopentadecanoylglycerol => CMP + Diisopentadecanoylphosphatidylserine [cytoplasm]. Genes: peg.348. EC 2.7.8.8
- anteisopentadecanoyl-CDPdiacylglycerol-serine O-phosphatidyltransferase (rxn10230): L-serine + CDP-1,2-dianteisopentadecanoylglycerol => CMP + Dianteisopentadecanoylphosphatidylserine [cytoplasm]. Genes: peg.348. EC 2.7.8.8
- isohexadecanoyl-CDPdiacylglycerol-serine O-phosphatidyltransferase (rxn10231): L-serine + CDP-1,2-diisohexadecanoylglycerol => CMP + Diisohexadecanoylphosphatidylserine [cytoplasm]. Genes: peg.348. EC 2.7.8.8
- isoheptadecanoyl-Diacylglycerol kinase (rxn10253): ADP + 1,2-diisoheptadecanoyl-sn-glycerol 3-phosphate <=> ATP + 1,2-Diisoheptadecanoyl-sn-glycerol [cytoplasm]. Genes: peg.1075. EC 2.7.1.107
- anteisoheptadecanoyl-Diacylglycerol kinase (rxn10254): ADP + 1,2-dianteisoheptadecanoyl-sn-glycerol 3-phosphate <=> ATP + 1,2-Dianteisoheptadecanoyl-sn-glycerol [cytoplasm]. Genes: peg.1075. EC 2.7.1.107
- isotetradecanoyl-Diacylglycerol kinase (rxn10255): ADP + 1,2-diisotetradecanoyl-sn-glycerol 3-phosphate <=> ATP + 1,2-Diisotetradecanoyl-sn-glycerol [cytoplasm]. Genes: peg.1075. EC 2.7.1.107
- isopentadecanoyl-Diacylglycerol kinase (rxn10256): ADP + 1,2-diisopentadecanoyl-sn-glycerol 3-phosphate <=> ATP + 1,2-Diisopentadecanoyl-sn-glycerol [cytoplasm]. Genes: peg.1075. EC 2.7.1.107
- anteisopentadecanoyl-Diacylglycerol kinase (rxn10257): ADP + 1,2-dianteisopentadecanoyl-sn-glycerol 3-phosphate <=> ATP + 1,2-Dianteisopentadecanoyl-sn-glycerol [cytoplasm]. Genes: peg.1075. EC 2.7.1.107
- isohexadecanoyl-Diacylglycerol kinase (rxn10258): ADP + 1,2-diisohexadecanoyl-sn-glycerol 3-phosphate <=> ATP + 1,2-Diisohexadecanoyl-sn-glycerol [cytoplasm]. Genes: peg.1075. EC 2.7.1.107
- isoheptadecanoyl-CDPdiacylglycerol:sn-glycerol-3-phosphate 3-phosphatidyltransferase (rxn10259): CMP + Diisoheptadecanoylphosphatidylglycerophosphate <=> sn-glycerol 3-phosphate + CDP-1,2-diisoheptadecanoylglycerol [cytoplasm]. Genes: peg.1068. EC 2.7.8.5
- anteisoheptadecanoyl-CDPdiacylglycerol:sn-glycerol-3-phosphate 3-phosphatidyltransferase (rxn10260): CMP + Dianteisoheptadecanoylphosphatidylglycerophosphate <=> sn-glycerol 3-phosphate + CDP-1,2-dianteisoheptadecanoylglycerol [cytoplasm]. Genes: peg.1068. EC 2.7.8.5
- isotetradecanoyl-CDPdiacylglycerol:sn-glycerol-3-phosphate 3-phosphatidyltransferase (rxn10261): CMP + Diisotetradecanoylphosphatidylglycerophosphate <=> sn-glycerol 3-phosphate + CDP-1,2-diisotetradecanoylglycerol [cytoplasm]. Genes: peg.1068. EC 2.7.8.5
- isopentadecanoyl-CDPdiacylglycerol:sn-glycerol-3-phosphate 3-phosphatidyltransferase (rxn10262): CMP + Diisopentadecanoylphosphatidylglycerophosphate <=> sn-glycerol 3-phosphate + CDP-1,2-diisopentadecanoylglycerol [cytoplasm]. Genes: peg.1068. EC 2.7.8.5
- anteisopentadecanoyl-CDPdiacylglycerol:sn-glycerol-3-phosphate 3-phosphatidyltransferase (rxn10263): CMP + Dianteisopentadecanoylphosphatidylglycerophosphate <=> sn-glycerol 3-phosphate + CDP-1,2-dianteisopentadecanoylglycerol [cytoplasm]. Genes: peg.1068. EC 2.7.8.5
- isohexadecanoyl-CDPdiacylglycerol:sn-glycerol-3-phosphate 3-phosphatidyltransferase (rxn10264): CMP + Diisohexadecanoylphosphatidylglycerophosphate <=> sn-glycerol 3-phosphate + CDP-1,2-diisohexadecanoylglycerol [cytoplasm]. Genes: peg.1068. EC 2.7.8.5
- ATP:2-amino-4-hydroxy-6-hydroxymethyl-7,8-dihydropteridine 6'-pyrophosphotransferase (rxn02503): AMP + H(+) + (7,8-dihydropterin-6-yl)methyl diphosphate <=> ATP + 6-hydroxymethyl-7,8-dihydropterin [cytoplasm]. Genes: peg.541. EC 2.7.6.3
- UDP-N-acetylmuramoyl-L-alanyl-gamma-D-glutamyl-meso-2,6-diaminopimeloyl-D-alanyl-D-alanine:undecaprenyl-phosphate phospho-N-acetylmuramoyl-pentapeptide-transferase (rxn03904): UMP + di-trans,octa-cis-undecaprenyl diphospho-N-acetyl-alpha-D-muramoyl-L-alanyl-D-glutamyl-meso-2,6-diaminopimeloyl-D-alanyl-D-alanine <=> all-trans-undecaprenyl phosphate + UDP-N-acetylmuramoyl-L-alanyl-D-glutamyl-6-carboxy-L-lysyl-D-alanyl- D-alanine [cytoplasm]. Genes: peg.1585. EC 2.7.8.13
- Phosphatidylglycerol synthase (n-C16:0) (rxn09111): CMP + Phosphatidylglycerophosphate dihexadecanoyl <=> sn-glycerol 3-phosphate + CDP-1,2-dihexadecanoylglycerol [cytoplasm]. Genes: peg.1068. EC 2.7.8.5
- Phosphatidylglycerol synthase (n-C16:1) (rxn09112): CMP + Phosphatidylglycerophosphate dihexadec-9-enoyl <=> sn-glycerol 3-phosphate + CDP-1,2-dihexadec-9-enoylglycerol [cytoplasm]. Genes: peg.1068. EC 2.7.8.5
- Phosphatidylglycerol synthase (n-C18:0) (rxn09113): CMP + Phosphatidylglycerophosphate dioctadecanoyl <=> 1,2-dioctadecanoyl-sn-glycero-3-cytidine 5'-diphosphate + sn-glycerol 3-phosphate [cytoplasm]. Genes: peg.1068. EC 2.7.8.5
- Phosphatidylserine syntase (n-C16:0) (rxn09208): CDP-1,2-dihexadecanoylglycerol + L-serine => CMP + phosphatidylserine dihexadecanoyl [cytoplasm]. Genes: peg.348. EC 2.7.8.8
- Phosphatidylserine syntase (n-C18:0) (rxn09210): 1,2-dioctadecanoyl-sn-glycero-3-cytidine 5'-diphosphate + L-serine => CMP + phosphatidylserine dioctadecanoyl [cytoplasm]. Genes: peg.348. EC 2.7.8.8
- UTP:N-acetyl-alpha-D-glucosamine-1-phosphate uridylyltransferase (rxn00293): UTP + N-acetyl-D-mannosamine 1-phosphate + H(+) <=> diphosphate + UDP-N-acetyl-alpha-D-glucosamine [cytoplasm]. Genes: peg.1984. EC 2.7.7.23
- UDPMurAc(oyl-L-Ala-D-gamma-Glu-L-Lys-D-Ala-D-Ala):undecaprenyl-phosphate phospho-N-acetylmuramoyl-pentapeptide-transferase (rxn03903): UMP + Mur2Ac(oyl-L-Ala-gamma-D-Glu-L-Lys-D-Ala-D-Ala)-di-trans,octa-cis-undecaprenyl diphosphate <=> all-trans-undecaprenyl phosphate + UDP-N-acetyl-alpha-D-muramoyl-L-alanyl-gamma-D-glutamyl-L-lysyl-D-alanyl-D-alanine [cytoplasm]. Genes: peg.1585. EC 2.7.8.13
- ATP:D-glycero-beta-D-manno-heptose 7-phosphate 1-phosphotransferase (rxn03918): ADP + D-glycero-beta-D-manno-heptose 1,7-bisphosphate + H(+) <=> ATP + D-glycero-beta-D-manno-heptose 7-phosphate [cytoplasm]. Genes: peg.796. EC 2.7.1.167
- CoA:apo-[acyl-carrier-protein] pantetheinephosphotransferase (rxn06023): adenosine 3',5'-bisphosphate + ACP <=> CoA + Apoprotein [acyl carrier protein] [cytoplasm]. Genes: peg.1524. EC 2.7.8.7
- ATP:4-(Cytidine 5'-diphospho)-2-C-methyl-D-erythritol 2-phosphotransferase (rxn03908): ADP + 4-CDP-2-C-methyl-D-erythritol 2-phosphate + H(+) <=> ATP + 4-CDP-2-C-methyl-D-erythritol [cytoplasm]. Genes: peg.921. EC 2.7.1.148
- CTP: 2-C-Methyl-D-erythritol 4-phosphate cytidylyltransferase (rxn03907): CTP + H(+) + 2-C-methyl-D-erythritol 4-phosphate <=> diphosphate + 4-CDP-2-C-methyl-D-erythritol [cytoplasm]. Genes: peg.479. EC 2.7.7.60
- CDP-diacylglycerol synthetase (n-C14:0) (rxn08307): CTP + 1,2-ditetradecanoyl-sn-glycerol 3-phosphate <=> diphosphate + CDP-1,2-ditetradecanoylglycerol [cytoplasm]. Genes: peg.1381. EC 2.7.7.41
- CDP-diacylglycerol synthetase (n-C14:1) (rxn08308): CTP + 1,2-ditetradec-7-enoyl-sn-glycerol 3-phosphate <=> diphosphate + CDP-1,2-ditetradec-7-enoylglycerol [cytoplasm]. Genes: peg.1381. EC 2.7.7.41
- CDP-diacylglycerol synthetase (n-C16:0) (rxn08309): CTP + 1,2-dihexadecanoyl-sn-glycerol 3-phosphate <=> diphosphate + CDP-1,2-dihexadecanoylglycerol [cytoplasm]. Genes: peg.1381. EC 2.7.7.41
- CDP-diacylglycerol synthetase (n-C16:1) (rxn08310): CTP + 1,2-dihexadec-9-enoyl-sn-glycerol 3-phosphate <=> diphosphate + CDP-1,2-dihexadec-9-enoylglycerol [cytoplasm]. Genes: peg.1381. EC 2.7.7.41
- CDP-diacylglycerol synthetase (n-C18:0) (rxn08311): CTP + 1,2-dioctadecanoyl-sn-glycerol 3-phosphate <=> diphosphate + 1,2-dioctadecanoyl-sn-glycero-3-cytidine 5'-diphosphate [cytoplasm]. Genes: peg.1381. EC 2.7.7.41
- CDP-diacylglycerol synthetase (n-C18:1) (rxn08312): CTP + 1,2-dioctadec-11-enoyl-sn-glycerol 3-phosphate <=> diphosphate + CDP-1,2-dioctadec-11-enoylglycerol [cytoplasm]. Genes: peg.1381. EC 2.7.7.41
- ATP:dGMP phosphotransferase (rxn01509): ADP + dGDP <=> ATP + dGMP [cytoplasm]. Genes: peg.1160. EC 2.7.4.8
- ATP:GMP phosphotransferase (rxn00239): GMP + ATP <=> GDP + ADP [cytoplasm]. Genes: peg.1160. EC 2.7.4.8
- Guanylate kinase (rxn09562): GMP + dATP <=> GDP + dADP [cytoplasm]. Genes: peg.1160. EC 2.7.4.8
- ATP:GTP 3'-diphosphotransferase (rxn00303): GTP + ATP <=> AMP + guanosine 3'-diphosphate 5'-triphosphate [cytoplasm]. Genes: peg.1158 or peg.695. EC 2.7.6.5
- ATP:4-amino-5-hydroxymethyl-2-methylpyrimidine 5-phosphotransferase (rxn02484): 4-amino-2-methyl-5-(phosphooxymethyl)pyrimidine + ADP + H(+) <=> 4-amino-5-hydroxymethyl-2-methylpyrimidine + ATP [cytoplasm]. Genes: peg.1025. EC 2.7.1.49
- ATP:UDP phosphotransferase (rxn00117): UTP + ADP <=> UDP + ATP [cytoplasm]. Genes: peg.396. EC 2.7.4.6
- ATP:CDP phosphotransferase (rxn00409): CDP + ATP <=> CTP + ADP [cytoplasm]. Genes: peg.396. EC 2.7.4.6
- ATP:nicotinamide-nucleotide adenylyltransferase (rxn02155): deamido-NAD(+) + diphosphate <=> nicotinate beta-D-ribonucleotide + ATP + H(+) [cytoplasm]. Genes: peg.1328. EC 2.7.7.18
- Phosphatidylglycerol synthase (n-C12:0) (rxn09108): CMP + Phosphatidylglycerophosphate (didodecanoyl, n-C12:0) <=> sn-glycerol 3-phosphate + CDP-1,2-didodecanoylglycerol [cytoplasm]. Genes: peg.1068. EC 2.7.8.5
- ATP:UMP phosphotransferase (rxn00119): UDP + ADP <=> UMP + ATP [cytoplasm]. Genes: peg.1829. EC 2.7.4.22
- ITP:cytidine 5'-phosphotransferase (rxn00707): CMP + IDP + H(+) <=> ITP + cytidine [cytoplasm]. Genes: peg.402. EC 2.7.1.48
- ATP:IDP phosphotransferase (rxn00515): ITP + ADP <=> IDP + ATP [cytoplasm]. Genes: peg.396. EC 2.7.4.6
- ATP:D-ribose-5-phosphate diphosphotransferase (rxn00770): alpha-D-ribofuranose 5-phosphate + ATP <=> 5-phospho-alpha-D-ribose 1-diphosphate + AMP + 3 H(+) [cytoplasm]. Genes: peg.922. EC 2.7.6.1
- ATP:pantetheine-4'-phosphate adenylyltransferase (rxn02175): 3'-dephospho-CoA + diphosphate <=> ATP + H(+) + (R)-4'-phosphopantetheine [cytoplasm]. Genes: peg.1333. EC 2.7.7.3
- ATP:GDP phosphotransferase (rxn00237): GDP + ATP <=> GTP + ADP [cytoplasm]. Genes: peg.396. EC 2.7.4.6
- ATP:CMP phosphotransferase (rxn00364): CDP + ADP <=> CMP + ATP [cytoplasm]. Genes: peg.402. EC 2.7.4.25
- CDP-diacylglycerol synthetase (n-C12:0) (rxn08306): CTP + 1,2-didodecanoyl-sn-glycerol 3-phosphate <=> diphosphate + CDP-1,2-didodecanoylglycerol [cytoplasm]. Genes: peg.1381. EC 2.7.7.41
- ATP:dephospho-CoA 3'-phosphotransferase (rxn00100): 3'-dephospho-CoA + ATP => ADP + CoA + H(+) [cytoplasm]. Genes: peg.1812. EC 2.7.1.24
- ATP:3-phospho-D-glycerate 1-phosphotransferase (rxn01100): (2R)-3-phospho-glyceroyl phosphate + ADP <=> ATP + (2R)-3-phosphoglycerate [cytoplasm]. Genes: peg.1709. EC 2.7.2.3
- ATP:glycerol 3-phosphotransferase (rxn00615): ADP + sn-glycerol 3-phosphate + H(+) <=> ATP + glycerol [cytoplasm]. EC 2.7.1.30
- ATP:D-Gluconate 6-phosphotransferase (rxn01275): ADP + 6-phospho-D-gluconate + H(+) <=> D-gluconate + ATP [cytoplasm]. Genes: peg.2001. EC 2.7.1.12
- dTTP:alpha-D-glucose-1-phosphate thymidylyltransferase (rxn01675): diphosphate + dTDP-alpha-D-glucose <=> alpha-D-glucose 1-phosphate + H(+) + dTTP [cytoplasm]. Genes: peg.1672. EC 2.7.7.24
- CTP:3-deoxy-D-manno-octulosonate cytidylyltransferase (rxn02405): CTP + 3-deoxy-D-manno-octulosonate => diphosphate + CMP-3-deoxy-beta-D-manno-octulosonate [cytoplasm]. Genes: peg.326. EC 2.7.7.38
- UTP:alpha-D-glucose-1-phosphate uridylyltransferase (rxn00213): UTP + alpha-D-glucose 1-phosphate + H(+) <=> diphosphate + UDP-alpha-D-glucose [cytoplasm]. Genes: peg.259. EC 2.7.7.9
- ATP:D-glucose 6-phosphotransferase (rxn00216): ADP + D-glucose 6-phosphate + H(+) <=> D-glucose + ATP [cytoplasm]. Genes: peg.746. EC 2.7.1.2, 2.7.1.1
- ATP:D-glycero-beta-D-manno-heptose 1-phosphate adenylyltransferase (rxn03916): ADP-D-glycero-beta-D-manno-heptose + diphosphate <=> D-glycero-beta-D-manno-heptose 1-phosphate + ATP + H(+) [cytoplasm]. Genes: peg.796. EC 2.7.7.70
- ATP:riboflavin 5'-phosphotransferase (rxn00392): ADP + FMN <=> ATP + 2 H(+) + riboflavin [cytoplasm]. Genes: peg.769. EC 2.7.1.26
- ATP:FMN adenylyltransferase (rxn00122): FMN + ATP + H(+) => diphosphate + FAD [cytoplasm]. Genes: peg.769. EC 2.7.7.2
- ATP:N-acetyl-L-glutamate 5-phosphotransferase (rxn01917): ADP + N-acetyl-L-glutamyl 5-phosphate <=> ATP + N-acetyl-L-glutamate [cytoplasm]. Genes: peg.176. EC 2.7.2.8
- ATP:L-aspartate 4-phosphotransferase (rxn00337): ADP + 4-phospho-L-aspartate <=> L-aspartate + ATP [cytoplasm]. Genes: peg.468. EC 2.7.2.4
- ATP:acetate phosphotransferase (rxn00225): ADP + acetyl phosphate <=> ATP + acetate [cytoplasm]. Genes: peg.1571 or peg.525. EC 2.7.2.1
- ATP:AMP phosphotransferase (rxn00097): 2 ADP <=> AMP + ATP [cytoplasm]. Genes: peg.794. EC 2.7.4.3
- adenylate kinase (Inorganic triphosphate) (rxn10052): ADP + diphosphate <=> AMP + H(+) + triphosphate [cytoplasm]. Genes: peg.794. EC 2.7.4.3
- ATP:nicotinamide-nucleotide adenylyltransferase (rxn00105): diphosphate + NAD(+) <=> ATP + H(+) + beta-nicotinamide D-ribonucleotide [cytoplasm]. Genes: peg.1328. EC 2.7.7.1, 2.7.7.18
- ATP:propanoate phosphotransferase (rxn00985): propanoate + ATP <=> ADP + propanoyl phosphate [cytoplasm]. Genes: peg.1571 or peg.525. EC 2.7.2.15, 2.7.2.1
- ATP:dAMP phosphotransferase (rxn01127): ADP + dADP <=> ATP + dAMP [cytoplasm]. Genes: peg.794. EC 2.7.4.3, 2.7.4.4
- ATP:dGDP phosphotransferase (rxn01353): ADP + dGTP <=> ATP + dGDP [cytoplasm]. Genes: peg.396. EC 2.7.4.6
- ATP:dCMP phosphotransferase (rxn01219): ADP + dCDP <=> ATP + dCMP [cytoplasm]. Genes: peg.402. EC 2.7.4.25
- diacylglycerol kinase (n-C12:0) (rxn08294): ADP + 1,2-didodecanoyl-sn-glycerol 3-phosphate <=> ATP + 1,2-Diacyl-sn-glycerol (didodecanoyl, n-C12:0) [cytoplasm]. Genes: peg.1075. EC 2.7.1.107
- diacylglycerol kinase (n-C14:1) (rxn08296): ADP + 1,2-ditetradec-7-enoyl-sn-glycerol 3-phosphate <=> ATP + 1,2-Diacyl-sn-glycerol (ditetradec-7-enoyl, n-C14:1) [cytoplasm]. Genes: peg.1075. EC 2.7.1.107
- diacylglycerol kinase (n-C16:1) (rxn08298): ADP + 1,2-dihexadec-9-enoyl-sn-glycerol 3-phosphate <=> ATP + 1,2-Diacyl-sn-glycerol (dihexadec-9-enoyl, n-C16:1) [cytoplasm]. Genes: peg.1075. EC 2.7.1.107
- diacylglycerol kinase (n-C18:1) (rxn08300): ADP + 1,2-dioctadec-11-enoyl-sn-glycerol 3-phosphate <=> ATP + 1,2-Diacyl-sn-glycerol (dioctadec-11-enoyl, n-C18:1) [cytoplasm]. Genes: peg.1075. EC 2.7.1.107
- Phosphoenolpyruvate:glycerone phosphotransferase (rxn00745): pyruvate + dihydroxyacetone phosphate <=> dihydroxyacetone + phosphoenolpyruvate [cytoplasm]. Genes: peg.1948. EC 2.7.1.121
- ATP:dTMP phosphotransferase (rxn01513): ADP + dTDP <=> ATP + dTMP [cytoplasm]. Genes: peg.320. EC 2.7.4.9
